[NiFe] hydrogenase maturation in Actinomadura craniellae

Class: Protein modification. Proteins placed by automatic annotation (unreviewed entries).

Member. Genes: hypF (DPM19_07850, A0A365H9K9)
  C-terminal L-cysteinyl-[HypE protein] + carbamoyl phosphate + ATP + H2O = C-terminal S-carboxamide-L-cysteinyl-[HypE protein] + AMP + phosphate + diphosphate + H(+) [RHEA:55636]
